MapMan bin: Carbohydrate metabolism > nucleotide sugar biosynthesis > nucleotide rhamnose biosynthesis > UDP-L-rhamnose synthase (RHM)
Species: Vaccinium macrocarpon
Database: MapMan bin assignment (PLAZA 5.0)
Identifier: 3.13.6.1
Parent bin: Carbohydrate metabolism > nucleotide sugar biosynthesis > nucleotide rhamnose biosynthesis

Genes assigned to this bin (3):
- vmacro09416
- vmacro11975
- vmacro12449
